Organism: Chelydra serpentina. Proteins placed by automatic annotation (unreviewed entries).

Sub-pathway: (S)-3-hydroxy-3-methylglutaryl-CoA from 3-isovaleryl-CoA
Step 1 of 3: isovaleryl-CoA dehydrogenase (EC 1.3.8.4); short-chain acyl-CoA dehydrogenase (EC 1.3.8.1). Genes: ENSCSRG00000000414.1 (A0A8C3RJW3)
  3-methylbutanoyl-CoA + oxidized [electron-transfer flavoprotein] + H(+) = 3-methylbut-2-enoyl-CoA + reduced [electron-transfer flavoprotein] [RHEA:12276]
  butanoyl-CoA + oxidized [electron-transfer flavoprotein] + H(+) = (2E)-butenoyl-CoA + reduced [electron-transfer flavoprotein] [RHEA:24004]
  hexanoyl-CoA + oxidized [electron-transfer flavoprotein] + H(+) = (2E)-hexenoyl-CoA + reduced [electron-transfer flavoprotein] [RHEA:43464]
  pentanoyl-CoA + oxidized [electron-transfer flavoprotein] + H(+) = (2E)-pentenoyl-CoA + reduced [electron-transfer flavoprotein] [RHEA:43456]
Step 2 of 3: methylcrotonoyl-CoA carboxylase (EC 6.4.1.4). Genes: ENSCSRG00000000662.1 (A0A8C3RM94), ENSCSRG00000003199.1 (A0A8C3RWH2)
  3-methylbut-2-enoyl-CoA + hydrogencarbonate + ATP = 3-methyl-(2E)-glutaconyl-CoA + ADP + phosphate + H(+) [RHEA:13589]

Not placed at a step:
Other members. Genes: IVD (G0U57_014612, A0A8T1T302)

Pathway: L-leucine degradation (amino-acid degradation) in Chelydra serpentina.
